Polar auxin transport

Organism: Nelumbo nucifera
Source: Plant Reactome R-NNU-8858053; GO: auxin polar transport (GO:0009926)

Inferred computationally, by protein orthology, from the curated rice pathway; names of forms and residue numbers follow that pathway's proteins.

Parent pathway: Auxin transport; Root gravitropism

Steps (the source gives no order; links and order are inferred where one step's product is used by another):

Step 1. Auxin efflux transport (plasma membrane)
Inputs: IAA(-) [cytosol]
Outputs: IAA(-) [periplasmic space]
Catalyst: (PIN) Auxin efflux transporter [plasma membrane], auxin efflux transmembrane transporter activity
Where:
  IAA(-) = indole-3-acetate
  (PIN) Auxin efflux transporter = any of Homologues of PIN1d, NNU_07810-RA
  Homologues of PIN1d = any of NNU_23562-RA, NNU_00004-RA, NNU_17392-RA, NNU_17358-RA, NNU_03910-RA, NNU_23563-RA, NNU_03979-RA, NNU_15631-RA
Leads to: step 2

Step 2. Auxin influx transport (plasma membrane)
Inputs: IAA(-) [periplasmic space]
Outputs: IAA(-) [cytosol]
Catalyst: Homologues of YSL15 [plasma membrane], iron-nicotianamine transmembrane transporter activity
Where:
  Homologues of YSL15 = any of NNU_18075-RA, NNU_17804-RA
Leads to: step 1

Participating genes (11): NNU_00004-RA, NNU_03910-RA, NNU_03979-RA, NNU_07810-RA, NNU_15631-RA, NNU_17358-RA, NNU_17392-RA, NNU_17804-RA, NNU_18075-RA, NNU_23562-RA, NNU_23563-RA